# Streptomycin biosynthesis - Asticcacaulis sp. ZE23SCel15
KEGG pathway asti00521
Organism: Asticcacaulis sp. ZE23SCel15 (Prokaryotes > Bacteria > Alphaproteobacteria > Asticcacaulis)
The steps and any description are KEGG's general ones. This genome's genes are matched to them by orthology.
Class: Metabolism > Biosynthesis of other secondary metabolites

Streptomycin is an aminocyclitol-aminoglycoside antibiotic produced by Streptomyces griseus. Streptomycin consists of aminocyclitol (streptidine), 6-deoxyhexose (streptose), and N-methyl-L-glucosamine moieties, which are formed by independent biosynthetic pathways. All of the moieties are derived from D-glucose. The streptidine moiety is synthesized via myo-inositol, which is then oxidized at C-1 and transaminated to give scyllo-inosamine. After phosphorylation, the compound is transamidinated by arginine. The same procedure is repeated at the C-3 position. The streptose moiety is made from D-glucose via a dTDP-glucose pathway. The exact biosynthetic route for the N-methyl-L-glucosamine moiety is unknown, though the biosynthetic gene cluster have been proposed.

dTDP-L-Rha biosynthesis, Glc-1P => dTDP-L-Rha (module M00793, complete in this genome):
(1) D-Glucose 1-phosphate => dTDP-glucose. dTTP + D-Glucose 1-phosphate <=> Diphosphate + dTDP-glucose (R02328, EC 2.7.7.24). Catalysed by glucose-1-phosphate thymidylyltransferase: rfbA (Q1W73_06110).
(2) dTDP-glucose => dTDP-4-oxo-6-deoxy-D-glucose. dTDP-glucose <=> dTDP-4-oxo-6-deoxy-D-glucose + H2O (R06513, EC 4.2.1.46). Catalysed by dTDP-glucose 4,6-dehydratase: rfbB (Q1W73_06120).
(3) dTDP-4-oxo-6-deoxy-D-glucose <=> dTDP-4-dehydro-beta-L-rhamnose (R06514, EC 5.1.3.13). Catalysed by dTDP-4-dehydrorhamnose 3,5-epimerase: rfbC (Q1W73_06125), rfbC (Q1W73_17065).
(4) dTDP-4-dehydro-beta-L-rhamnose => dTDP-L-rhamnose. dTDP-L-rhamnose + NADP+ <=> dTDP-4-dehydro-beta-L-rhamnose + NADPH + H+ (R02777, EC 1.1.1.133). Catalysed by dTDP-4-dehydrorhamnose reductase: rfbD (Q1W73_06115).

Further reactions:
* D-Glucose 1-phosphate <=> D-Glucose 6-phosphate (R08639, EC 5.4.2.2). Catalysed by phosphomannomutase / phosphoglucomutase: Q1W73_06215.
* 1D-myo-Inositol 3-phosphate => myo-Inositol. 1D-myo-Inositol 3-phosphate + H2O <=> myo-Inositol + Orthophosphate (R01187, EC 3.1.3.25). Catalysed by myo-inositol-1(or 4)-monophosphatase: Q1W73_00650, Q1W73_06365, Q1W73_15225.
* D-Glucose => D-Glucose 6-phosphate. ATP + D-Glucose <=> ADP + D-Glucose 6-phosphate (R00299, EC 2.7.1.2). Catalysed by glucokinase: Q1W73_01465, Q1W73_04325, Q1W73_05540.

Modules complete in this genome:
* dTDP-L-Rha biosynthesis, Glc-1P => dTDP-L-Rha (M00793)
